Cysteine Metabolism in Idiomarina atlantica MCCC 1A10513
Subsystem of EMBL GEMs Idiomarina atlantica MCCC 1A10513, a genome-scale metabolic model of Idiomarina atlantica MCCC 1A10513. It holds 10 reactions and 15 genes.
The model file names no subsystems; reactions are grouped by the subsystem or pathway that their identifiers have in BiGG, VMH, KEGG or MetaCyc, so a group may be only a fragment of its pathway.

reaction | equation | compartment | EC | gene rule | PMID
AMPTASECG: Alanyl aminopeptidase (cys-gly) | Cys-Gly + H2O -> L-Cysteine + Glycine | cytosol | 3.4.13.18 | WP_034729425.1 or WP_034731566.1 or WP_034732186.1 or WP_034733078.1 or WP_051986679.1 | -
CYSDS: Cysteine Desulfhydrase | L-Cysteine + H2O -> Hydrogen sulfide + Ammonium + Pyruvate | cytosol | 4.4.1.8 | WP_051986479.1 | -
CYSS: Cysteine synthase | O-Acetyl-L-serine + Hydrogen sulfide -> Acetate + L-Cysteine + H+ | cytosol | 2.5.1.65 | WP_034732984.1 | -
CYSDSF: Cysteine desulfurase | L-Cysteine -> L-Alanine + Sulfur | cytosol | - | WP_034731566.1 | -
SADT2: Sulfate adenyltransferase | ATP + GTP + H2O + Sulfate -> Adenosine 5'-phosphosulfate + GDP + Phosphate + Diphosphate | cytosol | 2.7.7.4 | WP_034734470.1 | -
ADSK: Adenylyl-sulfate kinase | Adenosine 5'-phosphosulfate + ATP -> ADP + H+ + 3'-Phosphoadenylyl sulfate | cytosol | 2.7.1.25 | WP_051986604.1 | -
PAPSR: Phosphoadenylyl-sulfate reductase (thioredoxin) | 3'-Phosphoadenylyl sulfate + Reduced thioredoxin -> 2 H+ + Adenosine 3',5'-bisphosphate + Sulfite + Oxidized thioredoxin | cytosol | 1.8.4.8 | WP_034730749.1 or WP_034733432.1 | -
BPNT: 3',5'-bisphosphate nucleotidase | H2O + Adenosine 3',5'-bisphosphate -> AMP + Phosphate | cytosol | 3.1.3.7 | WP_034733367.1 | -
PAPSR2: Phosphoadenylyl-sulfate reductase (glutaredoxin) | Glutaredoxin (reduced) + 3'-Phosphoadenylyl sulfate -> Glutaredoxin (oxidized) + 2 H+ + Adenosine 3',5'-bisphosphate + Sulfite | cytosol | 1.8.4.8 | WP_034729648.1 or WP_034732409.1 | -
SERAT: Serine O-acetyltransferase | Acetyl-CoA + L-Serine <-> O-Acetyl-L-serine + Coenzyme A | cytosol | 2.3.1.30 | WP_034733471.1 | -

Genes: WP_051986604.1, WP_034729425.1, WP_034731566.1, WP_034732186.1, WP_034733078.1, WP_051986679.1, WP_034733367.1, WP_051986479.1, WP_034732984.1, WP_034730749.1, WP_034733432.1, WP_034729648.1, WP_034732409.1, WP_034734470.1, WP_034733471.1